# RNA processing > pre-mRNA splicing > U2-type-intron-specific major spliceosome > U1 small nuclear ribonucleoprotein particle (snRNP) > accessory protein activities > pre-mRNA-processing protein (LUC7)

Organism: Pisum sativum
Source: MapMan bin assignment (PLAZA 5.0)

Genes assigned to this bin (2):
- Psat3g102400
- Psat7g149880

Identifier: 16.2.1.1.5.2
Parent bin: RNA processing > pre-mRNA splicing > U2-type-intron-specific major spliceosome > U1 small nuclear ribonucleoprotein particle (snRNP) > accessory protein activities
